MapMan bin: Chromatin organisation > nucleosome remodeling > SWI/SNF chromatin remodeling complexes > plant-specific components > component LFR
Species: Manihot esculenta
Database: MapMan bin assignment (MapMan store resource 540)
Identifier: 12.4.1.3.1
Parent bin: Chromatin organisation > nucleosome remodeling > SWI/SNF chromatin remodeling complexes > plant-specific components

Genes assigned to this bin (2):
- LOC110600790 (armadillo repeat-containing protein LFR)
- LOC110610388 (armadillo repeat-containing protein LFR)
